L-proline degradation into L-glutamate in Decorospora gaudefroyi

Class: Amino-acid degradation. Proteins placed by automatic annotation (unreviewed entries).

Sub-pathway: L-glutamate from L-proline
Step 2 of 2: L-glutamate gamma-semialdehyde dehydrogenase (EC 1.2.1.88). Genes: BDW02DRAFT_574115 (A0A6A5K4D4), BDW02DRAFT_568961 (A0A6A5KG14)
  L-glutamate 5-semialdehyde + NAD(+) + H2O = L-glutamate + NADH + 2 H(+) [RHEA:30235]
